Heme A biosynthesis in Histidinibacterium aquaticum

Class: Porphyrin-containing compound metabolism. Proteins placed by automatic annotation (unreviewed entries).

Sub-pathway: heme A from heme O
Step 1 of 1: heme a synthase (EC 1.17.99.9). Genes: ctaA (F3S47_07485, A0A5J5GND5)
  Fe(II)-heme o + 2 A + H2O = Fe(II)-heme a + 2 AH2 [RHEA:63388]
